AGORA2 Kallipyga gabonensis DSM 100575: Nucleotide interconversion
Organism: Kallipyga gabonensis DSM 100575
37 reactions and 20 genes.
Reactions are grouped by the subsystem they have in other AGORA2 strains.

1. Adenylate Kinase (ADK1), EC 2.7.4.3
   AMP + ATP ⇌ 2 ADP  (cytoplasm)
   Genes: BN2373_RS00615
   Rhea 12976; KEGG R00127; MetaNetX MNXR95450

2. adenylate kinase (Inorganic triphosphate) (ADK2), EC 2.7.4.3
   AMP + triphosphate(5-) ⇌ ADP + Diphosphate  (cytoplasm)
   Genes: BN2373_RS00615
   MetaNetX MNXR480

3. ADPribose Diphosphatase (ADPRDP), EC 3.6.1.13
   ADPribose + H2O → AMP + 2 H+ + alpha-D-Ribose 5-phosphate  (cytoplasm)
   Genes: BN2373_RS06895
   MetaNetX MNXR95480

4. Ap4A Hydrolase, Asymmetrically (AP4AH1), EC 3.6.1.17
   P(1),P(4)-bis(5-adenosyl) tetraphosphate(4-) + H2O → AMP + ATP + 2 H+  (cytoplasm)
   Genes: BN2373_RS01495

5. 3, 5-Bisphosphate Nucleotidase (BPNT), EC 3.1.3.7, 3.1.3.97
   H2O + adenosine 3,5-bismonophosphate(4-) → AMP + phosphate  (cytoplasm)
   Rhea 10043; KEGG R00188; MetaNetX MNXR96321

6. CTP Synthase (NH3) (CTPS1), EC 6.3.4.2
   ATP + Ammonium + UTP → ADP + CTP + 2 H+ + phosphate  (cytoplasm)
   Genes: BN2373_RS06140
   Rhea 16600; KEGG R00571; MetaNetX MNXR96944

7. Cytidylate Kinase (CMP) (CYTK1), EC 2.7.4.14, 2.7.4.25
   ATP + CMP ⇌ ADP + CDP  (cytoplasm)
   Genes: BN2373_RS06865
   Rhea 11603; KEGG R00512; MetaNetX MNXR97047

8. Ribonucleoside-Diphosphate Reductase (CDP) (RNDR3), EC 1.17.4.1
   CDP + Reduced thioredoxin → dCDP + H2O + Oxidized thioredoxin  (cytoplasm)
   Genes: BN2373_RS04365 or BN2373_RS04390
   KEGG R02024; MetaNetX MNXR104064

9. Cytidylate Kinase (dCMP) (CYTK2), EC 2.7.4.13, 2.7.4.14, 2.7.4.25
   ATP + dCMP ⇌ ADP + dCDP  (cytoplasm)
   Genes: BN2373_RS06865
   Rhea 25097; KEGG R01665; MetaNetX MNXR97053

10. Nucleoside-Diphosphate Kinase (ATP:dCDP) (NDPK7), EC 2.7.4.6
   ATP + dCDP ⇌ ADP + dCTP  (cytoplasm)
   Rhea 27681; KEGG R02326; MetaNetX MNXR101939

11. Deoxyguanylate Kinase (dGMP:ATP) (DGK1), EC 2.7.4.12, 2.7.4.13, 2.7.4.8
   ATP + dGMP ⇌ ADP + dGDP  (cytoplasm)
   Genes: BN2373_RS06410
   Rhea 12700; KEGG R02090; MetaNetX MNXR97320

12. Deoxyuridine Phosphorylase (DURIPP), EC 2.4.2.1, 2.4.2.2, 2.4.2.3, 2.4.2.4
   Deoxyuridine + phosphate ⇌ 2-Deoxy-D-ribose 1-phosphate + uracil  (cytoplasm)
   Genes: BN2373_RS04580 or BN2373_RS07450
   Rhea 22827; KEGG R02484; MetaNetX MNXR97818

13. 5-Nucleotidase (dAMP) (NTD6), EC 3.1.3.5, 3.1.3.89
   dAMP(2-) + H2O → 2-deoxyadenosine + phosphate  (cytoplasm)
   Genes: BN2373_RS06050
   Rhea 29374; KEGG R02088; MetaNetX MNXR102036

14. 5-Nucleotidase (dGMP) (NTD8), EC 3.1.3.5, 3.1.3.89
   dGMP + H2O → Deoxyguanosine + phosphate  (cytoplasm)
   Genes: BN2373_RS06050
   Rhea 29382; KEGG R01968; MetaNetX MNXR102038

15. nucleoside-triphosphatase (GTP) (NTP3), EC 3.6.1.15, 3.6.1.5, 3.6.5.1
   GTP + H2O → GDP + H+ + phosphate  (cytoplasm)
   Genes: BN2373_RS06455

16. Nucleoside Triphosphate Pyrophosphorylase (dITP) (NTPP10), EC 3.6.1.-, 3.6.1.66
   dITP(4-) + H2O → 2-deoxyinosine 5-phosphate(2-) + H+ + Diphosphate  (cytoplasm)
   Genes: BN2373_RS01900
   Rhea 28345; KEGG R03531; MetaNetX MNXR102050

17. Nucleoside Triphosphate Pyrophosphorylase (XTP) (NTPP11), EC 3.6.1.19
   H2O + XTP → H+ + Diphosphate + Xanthosine 5-phosphate  (cytoplasm)
   Genes: BN2373_RS01900
   MetaNetX MNXR3896

18. GMP Synthase (GMPS2), EC 6.3.5.2
   ATP + L-glutamine + H2O + Xanthosine 5-phosphate → AMP + L-glutamate + GMP + 2 H+ + Diphosphate  (cytoplasm)
   Genes: BN2373_RS00470 or BN2373_RS00470
   Rhea 11683; KEGG R01231; MetaNetX MNXR100384

19. Guanylate Kinase (GMP:ATP) (GK1), EC 2.7.4.8
   ATP + GMP ⇌ ADP + GDP  (cytoplasm)
   Genes: BN2373_RS06410
   Rhea 20783; KEGG R00332; MetaNetX MNXR100144

20. guanylate kinase (GMPdATP) (GK2), EC 2.7.4.8
   dATP + GMP ⇌ dADP + GDP  (cytoplasm)
   Genes: BN2373_RS06410
   MetaNetX MNXR69139

21. ATP:AMP Phosphotransferase Ec:2.7.4.11 (r0345)
   ATP + dAMP(2-) ⇌ ADP + dADP  (cytoplasm)
   Genes: BN2373_RS00615
   MetaNetX MNXR68634

22. 5-Nucleotidase (GMP) (NTD9), EC 3.1.3.5
   GMP + H2O → Guanosine + phosphate  (cytoplasm)
   Genes: BN2373_RS06050
   Rhea 27717; KEGG R01227; MetaNetX MNXR100381

23. guanosine kinase (GSNK), EC 2.7.1.73
   ATP + Guanosine → ADP + GMP + H+  (cytoplasm)
   MetaNetX MNXR2817

24. 5-Nucleotidase (XMP) (NTD10), EC 3.1.3.5
   H2O + Xanthosine 5-phosphate → phosphate + xanthosine  (cytoplasm)
   Genes: BN2373_RS06050
   Rhea 28533; KEGG R02719; MetaNetX MNXR102029

25. Purine-Nucleoside Phosphorylase (Xanthosine) (PUNP7), EC 2.4.2.-, 2.4.2.1
   phosphate + xanthosine ⇌ alpha-D-Ribose 1-phosphate + Xanthine  (cytoplasm)
   Genes: BN2373_RS04580
   Rhea 27641; KEGG R02297; MetaNetX MNXR103349

26. Purine-Nucleoside Phosphorylase (Adenosine) (PUNP1), EC 2.4.2.1
   Adenosine + phosphate ⇌ Adenine + alpha-D-Ribose 1-phosphate  (cytoplasm)
   Genes: BN2373_RS04580
   Rhea 27645; KEGG R01561; MetaNetX MNXR103343

27. Nucleoside Triphosphate Pyrophosphorylase (ITP) (NTPP9), EC 3.6.1.-, 3.6.1.8, 3.6.1.9
   H2O + ITP(3-) → H+ + IMP + Diphosphate  (cytoplasm)
   Genes: BN2373_RS01900
   Rhea 29402; KEGG R00720; MetaNetX MNXR102056

28. IMP Dehydrogenase (IMPD), EC 1.1.1.205
   H2O + IMP + NAD+ → H+ + NADH + Xanthosine 5-phosphate  (cytoplasm)
   Genes: BN2373_RS05720
   Rhea 11711; KEGG R01130; MetaNetX MNXR100830

29. guanosine-3,5-bis(diphosphate) 3-diphosphatase (PPGPPDP), EC 3.1.7.2
   H2O + Guanosine 3,5-bis(diphosphate) → GDP + Diphosphate  (cytoplasm)
   Genes: BN2373_RS07000
   MetaNetX MNXR69771

30. Ribonucleoside-Diphosphate Reductase (ADP) (RNDR1), EC 1.17.4.1
   ADP + Reduced thioredoxin → dADP + H2O + Oxidized thioredoxin  (cytoplasm)
   Genes: BN2373_RS04365 or BN2373_RS04390
   KEGG R02017; MetaNetX MNXR104060

31. Ribonucleoside-Diphosphate Reductase (GDP) (RNDR2), EC 1.17.4.1
   GDP + Reduced thioredoxin → dGDP + H2O + Oxidized thioredoxin  (cytoplasm)
   Genes: BN2373_RS04365 or BN2373_RS04390 or BN2373_RS03255
   KEGG R02019; MetaNetX MNXR104062

32. Ribonucleoside-Diphosphate Reductase (UDP) (RNDR4), EC 1.17.4.1
   Reduced thioredoxin + UDP → dUDP + H2O + Oxidized thioredoxin  (cytoplasm)
   Genes: BN2373_RS04365 or BN2373_RS04390
   KEGG R02018; MetaNetX MNXR104066

33. ATP:dUMP Phosphotransferase (URIDK3), EC 3.2.1.18
   ATP + dUMP ⇌ ADP + dUDP  (cytoplasm)
   Genes: BN2373_RS01760
   MetaNetX MNXR70065

34. Thymidylate Synthase (TMDS), EC 2.1.1.45
   dUMP + 5,10-Methylenetetrahydrofolate → 7,8-Dihydrofolate + dTMP  (cytoplasm)
   Genes: BN2373_RS02695
   KEGG R02101; MetaNetX MNXR104889

35. DTMP Kinase (DTMPK), EC 2.7.4.12, 2.7.4.13, 2.7.4.9
   ATP + dTMP → ADP + dTDP  (cytoplasm)
   Genes: BN2373_RS01760
   Rhea 13520; KEGG R02094; MetaNetX MNXR97804

36. Nucleoside-Diphosphate Kinase (ATP:dTDP) (NDPK4), EC 2.7.4.6
   ATP + dTDP ⇌ ADP + dTTP  (cytoplasm)
   Rhea 27685; KEGG R02093; MetaNetX MNXR101937

37. UMP Kinase (UMPK), EC 2.7.4.14, 2.7.4.22, 2.7.4.4
   ATP + UMP ⇌ ADP + UDP  (cytoplasm)
   Genes: BN2373_RS06650
   KEGG R00158; MetaNetX MNXR105118